Organism: Eremomyces bilateralis CBS 781.70. Proteins placed by automatic annotation (unreviewed entries).

Sub-pathway: (S)-dihydroorotate from bicarbonate
Step 2 of 3: aspartate carbamoyltransferase (EC 2.1.3.2); carbamoyl-phosphate synthase (glutamine-hydrolyzing) (EC 6.3.5.5); carbamoyl-phosphate synthase (ammonia) (EC 6.3.4.16); glutaminase (EC 3.5.1.2). Genes: P152DRAFT_100686 (A0A6G1FXR2)
  carbamoyl phosphate + L-aspartate = N-carbamoyl-L-aspartate + phosphate + H(+) [RHEA:20013]
  hydrogencarbonate + L-glutamine + 2 ATP + H2O = carbamoyl phosphate + L-glutamate + 2 ADP + phosphate + 2 H(+) [RHEA:18633]
  hydrogencarbonate + NH4(+) + 2 ATP = carbamoyl phosphate + 2 ADP + phosphate + 2 H(+) [RHEA:18029]
  L-glutamine + H2O = L-glutamate + NH4(+) [RHEA:15889]

Sub-pathway: orotate from (S)-dihydroorotate (quinone route)
Step 1 of 1: dihydroorotate dehydrogenase (quinone) (EC 1.3.5.2). Genes: P152DRAFT_457699 (A0A6G1G5Q5)
  (S)-dihydroorotate + a quinone = orotate + a quinol [RHEA:30187]

Sub-pathway: UMP from orotate
Step 1 of 2: orotate phosphoribosyltransferase (EC 2.4.2.10). Genes: P152DRAFT_459042 (A0A6G1G201)
  orotidine 5'-phosphate + diphosphate = orotate + 5-phospho-alpha-D-ribose 1-diphosphate [RHEA:10380]
Step 2 of 2: orotidine-5'-phosphate decarboxylase (EC 4.1.1.23). Genes: P152DRAFT_398762 (A0A6G1G1N6)
  orotidine 5'-phosphate + H(+) = UMP + CO2 [RHEA:11596]

Not placed at a step:
Member: dihydroorotate oxidase (fumarate) (EC 1.3.98.1). Genes: P152DRAFT_453921 (A0A6G1GH60)
  (S)-dihydroorotate + fumarate = orotate + succinate [RHEA:30059]
Other members. Genes: P152DRAFT_467852 (A0A6G1FXN3)

Pathway: UMP biosynthesis via de novo pathway (pyrimidine metabolism) in Eremomyces bilateralis CBS 781.70.
